TCA cycle in Polaribacter atrinae KACC 17473
Subsystem of EMBL GEMs Polaribacter atrinae KACC 17473, a genome-scale metabolic model of Polaribacter atrinae KACC 17473. It holds 3 reactions and 6 genes.
The model file names no subsystems; reactions are grouped by the subsystem or pathway that their identifiers have in BiGG, VMH, KEGG or MetaCyc, so a group may be only a fragment of its pathway.

reaction | equation | compartment | EC | gene rule | PMID
PC: Pyruvate carboxylase | ATP + Bicarbonate + Pyruvate → ADP + H+ + Oxaloacetate + Phosphate | cytosol | 6.4.1.1 | WP_068450063.1 or (WP_068448044.1 and WP_068448732.1) | -
PDHcr: Pyruvate dehydrogenase (dihydrolipoamide dehydrogenase) reversible | NAD+ + Dihydrolipoamide → H+ + NADH + Lipoamide | cytosol | 1.8.1.4 | WP_068448538.1 or WP_068449271.1 | -
AKGDa: Oxoglutarate dehydrogenase (lipoamide) | 2-Oxoglutarate + H+ + Lipoamide ⇌ CO2 + S Succinyldihydrolipoamide | cytosol | 1.2.4.2 | WP_068448654.1 | -

Genes: WP_068448654.1, WP_068450063.1, WP_068448044.1, WP_068448732.1, WP_068448538.1, WP_068449271.1